Homologous recombination - Phyllobacterium pellucidum
KEGG pathway pped03440
Organism: Phyllobacterium pellucidum (Prokaryotes > Bacteria > Alphaproteobacteria > Phyllobacterium)
The steps and any description are KEGG's general ones. This genome's genes are matched to them by orthology.
Only part of this genome's gene assignments is listed here.
Class: Genetic Information Processing > Replication and repair

Genes
pnp (LLE51_005090): polyribonucleotide nucleotidyltransferase [K00962; EC 2.7.7.8]
ruvC (LLE51_000800): crossover junction endodeoxyribonuclease RuvC [K01159; EC 3.1.21.10]
LLE51_008730: replicative DNA helicase [K02314; EC 5.6.2.3]
dnaG (LLE51_015155): DNA primase [K02316; EC 2.7.7.101]
polA (LLE51_004050): DNA polymerase I [K02335; EC 2.7.7.7]
dnaE (LLE51_009810): DNA polymerase III subunit alpha [K02337; EC 2.7.7.7]
dnaN (LLE51_005250): DNA polymerase III subunit beta [K02338; EC 2.7.7.7]
dnaQ (LLE51_002570): DNA polymerase III subunit epsilon [K02342; EC 2.7.7.7]
LLE51_005440: DNA polymerase III subunit gamma/tau [K02343; EC 2.7.7.7]
ruvB (LLE51_000790): holliday junction DNA helicase RuvB [K03551; EC 5.6.2.4]
recA (LLE51_013220): recombination protein RecA [K03553]
recO (LLE51_008505): DNA repair protein RecO (recombination protein O) [K03584]
recF (LLE51_005245): DNA replication and repair protein RecF [K03629]
recN (LLE51_014515): DNA repair protein RecN (Recombination protein N) [K03631]
recG (LLE51_011365): ATP-dependent DNA helicase RecG [K03655; EC 5.6.2.4]
recJ (LLE51_012205): single-stranded-DNA-specific exonuclease [K07462; EC 3.1.-.-]
addA (LLE51_002730): ATP-dependent helicase/nuclease subunit A [K16898; EC 5.6.2.4, 3.1.-.-]
addB (LLE51_002725): ATP-dependent helicase/nuclease subunit B [K16899; EC 5.6.2.4, 3.1.-.-]
